D-Amino acid metabolism - Lentilactobacillus kefiri
KEGG pathway lkf00470
Organism: Lentilactobacillus kefiri (Prokaryotes > Bacteria > Bacilli > Lentilactobacillus)
Genes are placed on KEGG's reference pathway by orthology. The organism may not use every step.
Class: Metabolism > Metabolism of other amino acids

Reactions:
- L-Alanine <=> D-Alanine (R00401, EC 5.1.1.1). Catalysed by alanine racemase: DNL43_00295.
- D-Alanine => D-Alanyl-D-alanine. ATP + 2 D-Alanine <=> ADP + Orthophosphate + D-Alanyl-D-alanine (R01150, EC 6.3.2.4). Catalysed by D-alanine-D-alanine ligase: DNL43_08890.
- L-Aspartate <=> D-Aspartate (R00491, EC 5.1.1.13). Catalysed by aspartate racemase: DNL43_10645.
- D-Glutamine => D-Glutamate. D-Glutamine + H2O <=> D-Glutamate + Ammonia (R01579, EC 3.5.1.2). Catalysed by phosphoribosylformylglycinamidine synthase subunit PurQ / glutaminase: DNL43_03405.
- D-Glutamate => UDP-N-acetylmuramoyl-L-alanyl-D-glutamate. ATP + UDP-N-acetylmuramoyl-L-alanine + D-Glutamate <=> ADP + Orthophosphate + UDP-N-acetylmuramoyl-L-alanyl-D-glutamate (R02783, EC 6.3.2.9). Catalysed by UDP-N-acetylmuramoylalanine--D-glutamate ligase: DNL43_01765.
- N-Acetyl-D-glutamate <=> N-Acetyl-L-glutamate (R13097, EC 5.1.1.25). Catalysed by L-Ala-D/L-Glu epimerase / N-acetyl-D-glutamate racemase: DNL43_10720.
- L-Glutamate <=> D-Glutamate (R00260, EC 5.1.1.3). Catalysed by glutamate racemase: DNL43_09165.
- D-Serine <=> Pyruvate. D-Serine <=> Pyruvate + Ammonia (R00221, EC 4.3.1.18). Catalysed by D-serine dehydratase: DNL43_04415.
- LL-2,6-Diaminoheptanedioate <=> meso-2,6-Diaminoheptanedioate (R02735, EC 5.1.1.7). Catalysed by diaminopimelate epimerase: DNL43_07285.
- meso-2,6-Diaminoheptanedioate => L-Lysine. meso-2,6-Diaminoheptanedioate <=> L-Lysine + CO2 (R00451, EC 4.1.1.20). Catalysed by diaminopimelate decarboxylase: lysA (DNL43_07295).
